# Glutathione metabolism - Flammeovirga sp. MY04
KEGG pathway flm00480
Organism: Flammeovirga sp. MY04 (Prokaryotes > Bacteria > Bacteroidota > Flammeovirga)
The steps and any description are KEGG's general ones. This genome's genes are matched to them by orthology.
Class: Metabolism > Metabolism of other amino acids

[Glutathione biosynthesis, glutamate => glutathione (module M00118, partly present)]
(1) L-Glutamate => gamma-L-Glutamyl-L-cysteine. ATP + L-Glutamate + L-Cysteine <=> ADP + Orthophosphate + gamma-L-Glutamyl-L-cysteine (R00894, EC 6.3.2.2). Catalysed by glutamate---cysteine ligase: gshAB (MY04_4818).
(2) gamma-L-Glutamyl-L-cysteine => Glutathione. ATP + gamma-L-Glutamyl-L-cysteine + Glycine <=> ADP + Orthophosphate + Glutathione (R00497, EC 6.3.2.3). Catalysed by glutamate---cysteine ligase / glutathione synthase: gshAB.

[Further reactions]
5-Oxoproline => L-Glutamate. ATP + 5-Oxoproline + 2 H2O <=> ADP + Orthophosphate + L-Glutamate (R00251, EC 3.5.2.9). Catalysed by 5-oxoprolinase (ATP-hydrolysing) subunit A: pxpA (MY04_2832); 5-oxoprolinase (ATP-hydrolysing) subunit C: MY04_2834.
Glutathione => Glutathione disulfide. Hydrogen peroxide + 2 Glutathione <=> Glutathione disulfide + 2 H2O (R00274, EC 1.11.1.9). Catalysed by glutathione peroxidase: MY04_0887, MY04_2066.
Glutathione => Cys-Gly + L-Glutamate. Glutathione + H2O <=> Cys-Gly + L-Glutamate (R00494, EC 3.4.19.13). Catalysed by gamma-glutamyltranspeptidase / glutathione hydrolase: ggt (MY04_0755), ggt (MY04_3035).
Cys-Gly => Glycine + L-Cysteine. Cys-Gly + H2O <=> L-Cysteine + Glycine (R00899, EC 3.4.11.2, 3.4.13.-). Catalysed by aminopeptidase N: MY04_3076, MY04_4764; dipeptidase D: MY04_1035.
Glutathione + L-Amino acid => (5-L-Glutamyl)-L-amino acid + Cys-Gly. Glutathione + L-Amino acid <=> Cys-Gly + (5-L-Glutamyl)-L-amino acid (R01262, EC 2.3.2.2). Catalysed by gamma-glutamyltranspeptidase / glutathione hydrolase: ggt.
R-S-Glutathione => R-S-Cysteinylglycine + L-Glutamate. R-S-Glutathione + H2O <=> R-S-Cysteinylglycine + L-Glutamate (R03916, EC 2.3.2.2). Catalysed by gamma-glutamyltranspeptidase / glutathione hydrolase: ggt.
R-S-Cysteinylglycine => S-Substituted L-cysteine + Glycine. R-S-Cysteinylglycine + H2O <=> S-Substituted L-cysteine + Glycine (R04951, EC 3.4.11.2, 3.4.13.-). Catalysed by aminopeptidase N: MY04_3076, MY04_4764; dipeptidase D: MY04_1035.
NADP+ => NADPH. Isocitrate + NADP+ <=> 2-Oxoglutarate + CO2 + NADPH + H+ (R00267, EC 1.1.1.42). Catalysed by isocitrate dehydrogenase: MY04_0177.
Putrescine => Spermidine. S-Adenosylmethioninamine + Putrescine <=> 5'-Methylthioadenosine + Spermidine (R01920, EC 2.5.1.16). Catalysed by spermidine synthase: MY04_1772.
Cadaverine => Aminopropylcadaverine. S-Adenosylmethioninamine + Cadaverine <=> 5'-Methylthioadenosine + Aminopropylcadaverine (R08359, EC 2.5.1.16). Catalysed by spermidine synthase: MY04_1772.
